# Glyoxylate and dicarboxylate metabolism - Exiguobacterium alkaliphilum
KEGG pathway eap00630
Organism: Exiguobacterium alkaliphilum (Prokaryotes > Bacteria > Bacilli > Exiguobacterium)
Projected from a reference pathway through KEGG orthologs, so not all of it need apply to this organism.
Class: Metabolism > Carbohydrate metabolism

## Glyoxylate cycle (module M00012, complete in this genome)
Step 1: Acetyl-CoA + Oxaloacetate <=> Citrate. Citrate + CoA <=> Acetyl-CoA + H2O + Oxaloacetate (R00351, EC 2.3.3.1, 2.3.3.5). Catalysed by citrate synthase: citZ (KB235_07100).
Step 2: Citrate <=> cis-Aconitate. Citrate <=> cis-Aconitate + H2O (R01325, EC 4.2.1.3). Catalysed by aconitate hydratase: acnA (KB235_08470).
Step 3: cis-Aconitate <=> Isocitrate. Isocitrate <=> cis-Aconitate + H2O (R01900, EC 4.2.1.3). Catalysed by aconitate hydratase: acnA.
Step 4: Isocitrate => Glyoxylate. Isocitrate <=> Succinate + Glyoxylate (R00479, EC 4.1.3.1). Catalysed by isocitrate/methylisocitrate lyase: aceA (KB235_00835).
Step 5: Acetyl-CoA + Glyoxylate <=> (S)-Malate. (S)-Malate + CoA <=> Acetyl-CoA + H2O + Glyoxylate (R00472, EC 2.3.3.9). Catalysed by malate synthase: KB235_00845.
Step 6: (S)-Malate <=> Oxaloacetate. (S)-Malate + NAD+ <=> Oxaloacetate + NADH + H+ (R00342, EC 1.1.1.37). Catalysed by malate dehydrogenase: mdh (KB235_07110).

## Further reactions
  (2S)-Ethylmalonyl-CoA <=> (2R)-Ethylmalonyl-CoA (R09979, EC 5.1.99.1). Catalysed by methylmalonyl-CoA/ethylmalonyl-CoA epimerase: KB235_13955.
  (S)-Methylmalonyl-CoA => (R)-Methylmalonyl-CoA. (R)-Methylmalonyl-CoA <=> (S)-Methylmalonyl-CoA (R02765, EC 5.1.99.1). Catalysed by methylmalonyl-CoA/ethylmalonyl-CoA epimerase: KB235_13955.
  2-Phosphoglycolate => Glycolate. 2-Phosphoglycolate + H2O <=> Glycolate + Orthophosphate (R01334, EC 3.1.3.18). Catalysed by phosphoglycolate phosphatase: KB235_03245.
  Glycolate + Oxygen <=> Glyoxylate + Hydrogen peroxide (R00475, EC 1.1.3.15). Catalysed by glycolate dehydrogenase iron-sulfur subunit: KB235_03955.
  Hydrogen peroxide => Oxygen. 2 Hydrogen peroxide <=> Oxygen + 2 H2O (R00009, EC 1.11.1.6). Catalysed by catalase: KB235_12740, KB235_01185.
  Glycine => L-Serine. 5,10-Methylenetetrahydrofolate + Glycine + H2O <=> Tetrahydrofolate + L-Serine (R00945, EC 2.1.2.1). Catalysed by glycine hydroxymethyltransferase: KB235_03895.
  Hydroxypyruvate => D-Glycerate. D-Glycerate + NAD+ <=> Hydroxypyruvate + NADH + H+ (R01388, EC 1.1.1.26). Catalysed by glyoxylate reductase: KB235_01070.
  Glycine => Ammonia. Glycine + Tetrahydrofolate + NAD+ <=> 5,10-Methylenetetrahydrofolate + Ammonia + CO2 + NADH + H+ (R01221, EC 1.4.1.27). Catalysed by glycine cleavage system P protein (glycine dehydrogenase) subunit 1: gcvPA (KB235_07775); glycine cleavage system P protein (glycine dehydrogenase) subunit 2: gcvPB (KB235_07780); dihydrolipoyl dehydrogenase: lpdA (KB235_11485), lpdA (KB235_07910); glycine cleavage system T protein (aminomethyltransferase): gcvT (KB235_07770); glycine cleavage system H protein: gcvH (KB235_06395).
  Glycolate => Glyoxylate. Glycolate + Acceptor <=> Glyoxylate + Reduced acceptor (R00476, EC 1.1.99.14). Catalysed by glycolate dehydrogenase iron-sulfur subunit: KB235_03955.
  Glycolate <=> Glyoxylate. Glycolate + NAD+ <=> Glyoxylate + NADH + H+ (R00717, EC 1.1.1.26). Catalysed by glyoxylate reductase: KB235_01070.
  L-Glutamate => L-Glutamine. ATP + L-Glutamate + Ammonia <=> ADP + Orthophosphate + L-Glutamine (R00253, EC 6.3.1.2). Catalysed by glutamine synthetase: glnA (KB235_08385), KB235_08920.
  D-Glycerate => 2-Phospho-D-glycerate. D-Glycerate + ATP <=> 2-Phospho-D-glycerate + ADP (R08572, EC 2.7.1.165). Catalysed by glycerate 2-kinase: KB235_04070.
  Acetate => Acetyl-CoA. ATP + Acetate + CoA <=> AMP + Diphosphate + Acetyl-CoA (R00235, EC 6.2.1.1). Catalysed by acetyl-CoA synthetase: acsA (KB235_06960).
  N-Formylderivatives => Formate. L-Formylkynurenine + H2O <=> Formate + L-Kynurenine (R01959, EC 3.5.1.9). Catalysed by arylformamidase: kynB (KB235_03025).

## Modules complete in this genome
  Glyoxylate cycle (M00012)
  Glycine cleavage system (M00621)
